Solute transport > primary active transport > V-type ATPase complex > peripheral V1 subcomplex > subunit F
Secale cereale, MapMan bin assignment (PLAZA 5.0)

Identifier: 24.1.1.2.6
Parent bin: Solute transport > primary active transport > V-type ATPase complex > peripheral V1 subcomplex

Genes assigned to this bin (1):
- GWHGASIY014893
